Valine, leucine, and isoleucine metabolism in Halomonas smyrnensis AAD6
Subsystem of EMBL GEMs Halomonas smyrnensis AAD6, a genome-scale metabolic model of Halomonas smyrnensis AAD6. It holds 20 reactions and 16 genes.
The model file names no subsystems; reactions are grouped by the subsystem or pathway that their identifiers have in BiGG, VMH, KEGG or MetaCyc, so a group may be only a fragment of its pathway.

1. 3-hydroxyisobutyryl-CoA hydrolase (3HBCOAHL), EC 3.1.2.4
   H2O + (S)-3-Hydroxyisobutyryl-CoA => CoA + H+ + 3-Hydroxy-2-methylpropanoate  (cytosol)

2. 3-hydroxyisobutyrate dehydrogenase (HIBDkt), EC 1.1.1.35
   NAD+ + 3-Hydroxy-2-methylpropanoate => H+ + NADH + (S)-Methylmalonate semialdehyde  (cytosol)
   Genes: WP_016856451.1

3. Acetolactate synthase (ACLS), EC 2.2.1.6
   H+ + 2 Pyruvate => (S)-2-Acetolactate + CO2  (cytosol)
   Genes: WP_016856586.1 and WP_016856587.1

4. Ketol-acid reductoisomerase (2,3-dihydroxy-3-methylbutanoate) (KARA1), EC 1.1.1.86
   (R)-2,3-Dihydroxy-3-methylbutanoate + NADP+ <=> (S)-2-Acetolactate + H+ + NADPH  (cytosol)
   Genes: WP_016856589.1

5. Acyl CoA dehydrogenase  isobutyryl CoA (ACOADH2), EC 1.3.99.2
   O2 + 2 Isobutyryl-CoA => 2 H2O + 2 2-Methylprop-2-enoyl-CoA  (cytosol)
   Genes: WP_016856453.1

6. Dihydroxy-acid dehydratase (2,3-dihydroxy-3-methylbutanoate) (DHAD1), EC 4.2.1.9
   (R)-2,3-Dihydroxy-3-methylbutanoate => 3-Methyl-2-oxobutanoate + H2O  (cytosol)
   Genes: WP_016854632.1 or WP_016855819.1 or WP_016856158.1 or WP_026068393.1

7. 2-isopropylmalate synthase (IPPS), EC 2.3.3.13
   3-Methyl-2-oxobutanoate + Acetyl-CoA + H2O => 3-Carboxy-3-hydroxy-4-methylpentanoate + CoA + H+  (cytosol)
   Genes: WP_016856110.1

8. 2-isopropylmalate hydratase (IPPMIb), EC 4.2.1.33
   2-Isopropylmaleate + H2O <=> 3-Carboxy-3-hydroxy-4-methylpentanoate  (cytosol)
   Genes: WP_016854609.1 and WP_016854610.1

9. Valine dehydrogenase (VALDHr), EC 1.4.1.23, 1.4.1.9
   H2O + NAD+ + L-Valine <=> 3-Methyl-2-oxobutanoate + H+ + NADH + Ammonium  (cytosol)
   Genes: WP_016854879.1

10. Valine transaminase (VALTA), EC 2.6.1.6
   2-Oxoglutarate + L-Valine <=> 3-Methyl-2-oxobutanoate + L-Glutamate  (cytosol)
   Genes: WP_016855200.1

11. Isoleucine transaminase (ILETA), EC 2.6.1.42
   2-Oxoglutarate + L-Isoleucine <=> (S)-3-Methyl-2-oxopentanoate + L-Glutamate  (cytosol)
   Genes: WP_016855200.1

12. Leucine transaminase (LEUTA), EC 2.6.1.67
   2-Oxoglutarate + L-Leucine <=> 4-Methyl-2-oxopentanoate + L-Glutamate  (cytosol)
   Genes: WP_016855200.1

13. L leucine dehydrogenase (LLEUDr), EC 1.4.1.9
   H2O + L-Leucine + NAD+ <=> 4-Methyl-2-oxopentanoate + H+ + NADH + Ammonium  (cytosol)
   Genes: WP_016854879.1

14. 3-isopropylmalate dehydrogenase (IPMD), EC 1.1.1.85
   3-Carboxy-2-hydroxy-4-methylpentanoate + NAD+ => 3-Carboxy-4-methyl-2-oxopentanoate + H+ + NADH  (cytosol)
   Genes: WP_016854611.1

15. 2-Oxo-4-methyl-3-carboxypentanoate decarboxylation (OMCDC), EC 1.1.1.85
   3-Carboxy-4-methyl-2-oxopentanoate + H+ => 4-Methyl-2-oxopentanoate + CO2  (cytosol)
   Genes: none (spontaneous)

16. 3-isopropylmalate dehydratase (IPPMIa), EC 4.2.1.33
   3-Carboxy-2-hydroxy-4-methylpentanoate <=> 2-Isopropylmaleate + H2O  (cytosol)
   Genes: WP_016854609.1 and WP_016854610.1

17. L-threonine deaminase (THRD_L), EC 4.3.1.19
   L-Threonine => 2-Oxobutanoate + Ammonium  (cytosol)
   Genes: WP_016854152.1

18. 2-aceto-2-hydroxybutanoate synthase (ACHBS), EC 2.2.1.6
   2-Oxobutanoate + H+ + Pyruvate => (S)-2-Aceto-2-hydroxybutanoate + CO2  (cytosol)
   Genes: WP_016856586.1 and WP_016856587.1

19. Ketol-acid reductoisomerase (2-Acetolactate) (KARA2), EC 1.1.1.86
   (S)-2-Aceto-2-hydroxybutanoate + H+ + NADPH <=> (R)-2,3-Dihydroxy-3-methylpentanoate + NADP+  (cytosol)
   Genes: WP_016856589.1

20. Dihydroxy-acid dehydratase (2,3-dihydroxy-3-methylpentanoate) (DHAD2), EC 4.2.1.9
   (R)-2,3-Dihydroxy-3-methylpentanoate => (S)-3-Methyl-2-oxopentanoate + H2O  (cytosol)
   Genes: WP_016854632.1 or WP_016855819.1 or WP_016856158.1 or WP_026068393.1

Genes: WP_016856586.1, WP_016856587.1, WP_016856453.1, WP_016854632.1, WP_016855819.1, WP_016856158.1, WP_026068393.1, WP_016856451.1, WP_016855200.1, WP_016854611.1, WP_016854609.1, WP_016854610.1, WP_016856110.1, WP_016856589.1, WP_016854879.1, WP_016854152.1